MapMan bin: Carbohydrate metabolism > oxidative pentose phosphate pathway > oxidative phase > 6-phosphogluconolactonase
Species: Eucalyptus grandis
Database: MapMan bin assignment (PLAZA 5.0)
Identifier: 3.9.1.2
Parent bin: Carbohydrate metabolism > oxidative pentose phosphate pathway > oxidative phase

Genes assigned to this bin (6):
- Eucgr.K00011
- LOC104424233 (probable 6-phosphogluconolactonase 4, chloroplastic)
- LOC104424538 (probable 6-phosphogluconolactonase 4, chloroplastic)
- LOC104433369 (probable 6-phosphogluconolactonase 1)
- LOC104437462 (probable 6-phosphogluconolactonase 4, chloroplastic)
- LOC104453882 (probable 6-phosphogluconolactonase 2)
